# Protein translocation > nucleus > nucleocytoplasmic transport > nuclear pore complex (NPC) > outer ring > scaffold nucleoporin (NUP96/MOS3)

Organism: Cucumis sativus L.
Source: MapMan bin assignment (PLAZA 5.0)

Genes assigned to this bin (1):
- CsaV3_6G038690

Identifier: 23.5.1.1.1.4
Parent bin: Protein translocation > nucleus > nucleocytoplasmic transport > nuclear pore complex (NPC) > outer ring
